Organism: Tarenaya hassleriana
Source: MapMan bin assignment (PLAZA 5.0)

GID ubiquitination complex (15):
THA.LOC104801118, THA.LOC104804188, THA.LOC104807654, THA.LOC104808306, THA.LOC104809377, THA.LOC104809559, THA.LOC104809995, THA.LOC104816477, THA.LOC104816919, THA.LOC104817907, THA.LOC104818401, THA.LOC104819139, THA.LOC104823414, THA.LOC104823592, THA.LOC104827601

MapMan bin: Protein homeostasis > ubiquitin-proteasome system > N-degron pathways > Pro/N-degron pathway
Identifier: 19.2.1.3
Parent bin: Protein homeostasis > ubiquitin-proteasome system > N-degron pathways
Child terms with annotated genes: Protein homeostasis > ubiquitin-proteasome system > N-degron pathways > Pro/N-degron pathway > GID ubiquitination complex (15)
